L-tryptophan degradation via pyruvate pathway in Aliiroseovarius halocynthiae

Class: Amino-acid degradation. Proteins placed by automatic annotation (unreviewed entries).

Sub-pathway: indole and pyruvate from L-tryptophan
Step 1 of 1: tryptophanase (EC 4.1.99.1). Genes: tnaA (FIL88_03670, A0A545SUQ7)
  L-tryptophan + H2O = indole + pyruvate + NH4(+) [RHEA:19553]
